Glycine, serine and threonine metabolism in Aspergillus oryzae
Subsystem of pAo (panAsp-GEM), a genome-scale metabolic model of Aspergillus oryzae. It holds 30 reactions and 45 genes.

1. Alanine-glyoxylate aminotransferase, EC 2.6.1.44
   L-alanine + glyoxylate ⇌ glycine + pyruvate  (mitochondrion)
   Genes: cluster_8530

2. Glycine dehydrogenase, EC 1.4.4.2
   glycine + lipoamide ⇌ CO2 + S-aminomethyldihydrolipoylprotein  (mitochondrion)
   Genes: cluster_682

3. Aminomethyltransferase, EC 2.1.2.10
   glycine + NAD(+) + tetrahydrofolate → CO2 + 5,10-methylenetetrahydrofolate + NADH + NH3  (mitochondrion)
   Genes: cluster_7954

4. Alanine-glyoxylate aminotransferase, EC 2.6.1.44
   L-alanine + glyoxylate ⇌ glycine + pyruvate  (cytoplasm)
   Genes: cluster_2162 or cluster_2969

5. Aminomethyltransferase, EC 2.1.2.10
   glycine + NAD(+) + tetrahydrofolate → CO2 + 5,10-methylenetetrahydrofolate + NADH + NH3  (cytoplasm)
   Genes: cluster_7954

6. Glycyl-tRNA synthetase, EC 6.1.1.14
   ATP + glycine + transfer RNA → AMP + glycyl-tRNA(Gly) + diphosphate  (cytoplasm)
   Genes: cluster_1067

7. Homoserine dehydrogenase, EC 1.1.1.3
   L-aspartate 4-semialdehyde + NADPH → L-homoserine + NADP(+)  (cytoplasm)
   Genes: cluster_11406

8. Homoserine kinase, EC 2.7.1.39
   ATP + L-homoserine → ADP + O-phospho-L-homoserine  (cytoplasm)
   Genes: cluster_11984

9. Threonine synthase, EC 4.2.3.1
   H2O + O-phospho-L-homoserine → phosphate + L-threonine  (cytoplasm)
   Genes: cluster_3363

10. Threonine aldolase, EC 4.1.2.5
   L-threonine → acetaldehyde + glycine  (cytoplasm)
   Genes: cluster_2520 or cluster_4900

11. Threonine dehydrogenase, EC 1.1.1.103
   NAD(+) + L-threonine → L-2-amino-3-oxobutanoate + NADH  (cytoplasm)
   Genes: cluster_11439 or cluster_7540

12. Spontaneous conversion
   L-2-amino-3-oxobutanoate → aminoacetone + CO2  (cytoplasm)

13. Copper amine oxidase, EC 1.4.3.21, 1.4.3.4, 1.4.3.6
   aminoacetone + H2O + oxygen → hydrogen peroxide + methylglyoxal + NH3  (cytoplasm)
   Genes: cluster_1525 or cluster_1530 or cluster_2318 or cluster_309 or cluster_3596 or cluster_4483

14. Threonine dehydratase, EC 4.3.1.19
   L-threonine → NH3 + 2-oxobutanoate  (cytoplasm)
   Genes: cluster_6983

15. Threonyl tRNA synthetase, EC 6.1.1.3
   ATP + L-threonine + transfer RNA → AMP + L-threonyl-tRNA(Thr) + diphosphate  (cytoplasm)
   Genes: cluster_1864

16. Homoserine dehydrogenase, EC 1.1.1.3
   L-aspartate 4-semialdehyde + NADH → L-homoserine + NAD(+)  (cytoplasm)
   Genes: cluster_11406

17. Phosphoglycerate dehydrogenase, EC 1.1.1.95
   3-phospho-D-glycerate + NAD(+) → NADH + 3-phosphonooxypyruvate  (cytoplasm)
   Genes: cluster_2129 or cluster_2329 or cluster_630 or cluster_7276

18. Phosphoserine aminotransferase, EC 2.6.1.52
   L-glutamate + 3-phosphonooxypyruvate → O-phospho-L-serine + 2-oxoglutarate  (cytoplasm)
   Genes: cluster_1908

19. Phosphoserine phosphatase, EC 3.1.3.3
   O-phospho-L-serine + H2O → phosphate + L-serine  (cytoplasm)
   Genes: cluster_13699 or cluster_8998

20. Cystathionine beta-synthase, EC 4.2.1.22
   L-homocysteine + L-serine → L-cystathionine + H2O  (cytoplasm)
   Genes: cluster_5515

21. Seryl-tRNA synthetase, EC 6.1.1.11
   ATP + L-serine + transfer RNA → AMP + L-seryl-tRNA(Ser) + diphosphate  (cytoplasm)
   Genes: cluster_2129 or cluster_3965

22. Selenocysteine synthase, EC 2.9.1.1
   L-seryl-tRNA(Ser) + selenophosphate → H2O + L-selenocysteinyl-tRNA(Sec) + phosphate  (cytoplasm)

23. Betaine aldehyde dehydrogenase, EC 1.2.1.8
   betaine aldehyde + H2O + NAD(+) → glycine betaine + NADH + hydrogen  (cytoplasm)
   Genes: cluster_2196 or cluster_8273

24. Betaine - homocysteine S-methyltransferase, EC 2.1.1.5
   glycine betaine + L-homocysteine → N,N-dimethylglycine + L-methionine  (cytoplasm)

25. Amine oxidase, EC 1.4.3.4
   aminoacetone + H2O + oxygen → hydrogen peroxide + methylglyoxal + NH3  (mitochondrion)
   Genes: cluster_1666 or cluster_1711 or cluster_3758 or cluster_40 or cluster_8758 or cluster_8819 or cluster_9223

26. Choline dehydrogenase, EC 1.1.99.1
   choline [cytoplasm] + FAD [mitochondrion] → betaine aldehyde [cytoplasm] + FADH2 [mitochondrion]
   Genes: cluster_4871

27. N,N-dimethylglycine oxidase, EC 1.5.99.2
   N,N-dimethylglycine + FAD + H2O → FADH2 + formaldehyde + sarcosine  (mitochondrion)
   Genes: cluster_3209

28. Sarcosine oxidase, EC 1.5.3.1
   H2O + oxygen + sarcosine → formaldehyde + glycine + hydrogen peroxide  (cytoplasm)
   Genes: cluster_9300 and cluster_11213

29. Threonine dehydratase, EC 4.3.1.19
   L-threonine → NH3 + 2-oxobutanoate  (mitochondrion)
   Genes: cluster_6673

30. Threonyl tRNA synthetase, EC 6.1.1.3
   ATP + L-threonine + transfer RNA → AMP + L-threonyl-tRNA(Thr) + diphosphate  (mitochondrion)
   Genes: cluster_1364

Genes: cluster_2129, cluster_2329, cluster_630, cluster_7276, cluster_1908, cluster_13699, cluster_8998, cluster_8530, cluster_2162, cluster_2969, cluster_11406, cluster_11984, cluster_3363, cluster_2520, cluster_4900, cluster_682, cluster_7954, cluster_11439, cluster_7540, cluster_1666, cluster_1711, cluster_3758, cluster_40, cluster_8758, cluster_8819, cluster_9223, cluster_1525, cluster_1530, cluster_2318, cluster_309, cluster_3596, cluster_4483, cluster_4871, cluster_2196, cluster_8273, cluster_3209, cluster_9300, cluster_11213, cluster_5515, cluster_6983, cluster_6673, cluster_3965, cluster_1067, cluster_1364, cluster_1864